Organism: Rhizopus microsporus ATCC 52813. Proteins placed by automatic annotation (unreviewed entries).

Member: diacylglycerol O-acyltransferase (EC 2.3.1.20). Genes: RHIMIDRAFT_204776 (A0A2G4SQB7), RHIMIDRAFT_196982 (A0A2G4T6L2)
  an acyl-CoA + a 1,2-diacyl-sn-glycerol = a triacyl-sn-glycerol + CoA [RHEA:10868]

Pathway: triacylglycerol biosynthesis (glycerolipid metabolism) in Rhizopus microsporus ATCC 52813.
